A KEGG organism pathway
Organism: Dyella japonica (Prokaryotes > Bacteria > other Gammaproteobacteria > Dyella)
Derived from the reference map by orthology, which does not show that the pathway is active here.

[Interactions and regulation (reference wiring, genes placed by orthology)]
Orthophosphate is linked to HY57_17675 [phoR] (relation type not given).
HY57_17675 [phoR] activates HY57_17670 [phoB] by phosphorylation.
HY57_17670 [phoB] induces expression of HY57_01730 [ALP].
Magnesium cation is linked to HY57_20375 [phoQ] (relation type not given).
HY57_20375 [phoQ] activates HY57_20380 [phoP] by phosphorylation.
HY57_20380 [phoP] induces expression of HY57_05010 [phoN]/HY57_12825 [phoN].
Polymyxin B is linked to HY57_20375 [phoQ] (relation type not given).
L-Fucose is linked to HY57_11470 [fusK] (relation type not given).
HY57_11470 [fusK] activates HY57_11475 [fusR] by phosphorylation.
HY57_15495 [cpxR] induces expression of HY57_14415 [degP].
L-Noradrenaline/L-Adrenaline activates HY57_00975 [qseC]/HY57_04855 [qseC]/HY57_15800 [qseC].
HY57_00975 [qseC]/HY57_04855 [qseC]/HY57_15800 [qseC] activates HY57_00970 [qseB]/HY57_04850 [qseB]/HY57_15795 [qseB] by phosphorylation.
HY57_00970 [qseB]/HY57_04850 [qseB]/HY57_15795 [qseB] induces expression of HY57_19125 [fliC], fliA and motC/HY57_10140 [motA].
Potassium cation activates HY57_06475 [kdpD].
HY57_06475 [kdpD] activates HY57_06480 [kdpE] by phosphorylation.
HY57_06480 [kdpE] induces expression of HY57_06450 [kdpA], HY57_06455 [kdpB] and HY57_06470 [kdpC].
Nitrogen is linked to HY57_02985 [glnL] (relation type not given).
HY57_02985 [glnL] activates HY57_02980 [glnG] by phosphorylation.
HY57_02980 [glnG] induces expression of glnA.
HY57_06915 [pilS] activates the complex of HY57_06880 [pilR] + HY57_07580 [rpoN] by phosphorylation.
The complex of HY57_06880 [pilR] + HY57_07580 [rpoN] induces expression of HY57_08220 [pilA] group (HY57_08220 [pilA], HY57_08225 [pilA], HY57_09255 [pilA], HY57_10100 [pilA]).
L-Noradrenaline/L-Adrenaline is linked to HY57_00975 [qseC]/HY57_04855 [qseC]/HY57_15800 [qseC] (relation type not given).
The complex of HY57_07895 [pilJ] + HY57_07900 [chpA] + HY57_07890 [pilI] activates HY57_07880 [pilG] and HY57_07885 [pilH]/HY57_11090 [pilH] by phosphorylation.
The complex of HY57_18915 [cheA]/HY57_18975 [cheA] + HY57_10370 [mcp] group (HY57_10370 [mcp], HY57_18880 [mcp], HY57_18900 [mcp], HY57_18910 [mcp], HY57_19190 [mcp], HY57_20745 [mcp]) + HY57_18905 [cheW]/HY57_18960 [cheW] activates HY57_18920 [cheY]/HY57_18985 [cheY], HY57_18885 [cheB]/HY57_19785 [cheB] and HY57_19185 [cheV] by phosphorylation.
HY57_18885 [cheB]/HY57_19785 [cheB] inhibits HY57_10370 [mcp] group by demethylation.
HY57_10375 [cheR]/HY57_18895 [cheR]/HY57_19780 [cheR] activates HY57_10370 [mcp] group by methylation.
HY57_07900 [chpA] activates HY57_07905 [chpB] by phosphorylation.
HY57_07905 [chpB] inhibits HY57_07895 [pilJ] by demethylation.
HY57_03645 [algZ] activates HY57_03640 [algR] by phosphorylation.
HY57_08055 [regB] activates HY57_08050 [regA] by phosphorylation.
HY57_08050 [regA] induces expression of HY57_06560 [CYC], HY57_08315 [UQCRFS1], HY57_08320 [CYTB], HY57_08325 [CYC1], HY57_06125 [ccoN]/HY57_12765 [ccoN], HY57_06130 [ccoO]/HY57_12760 [ccoO], HY57_12755 [ccoQ], HY57_06140 [ccoP]/HY57_12750 [ccoP], HY57_05785 [cydA]/HY57_13305 [cydA], HY57_05780 [cydB]/HY57_13300 [cydB] and HY57_05775 [cydX].
HY57_18875 [hsbA] inhibits HY57_19200 [flgM].
HY57_19200 [flgM] inhibits fliA.

[Genes]
HY57_17675: histidine kinase [K07636; EC 2.7.13.3]
HY57_17670: transcriptional regulator PhoB [K07657]
HY57_01730: alkaline phosphatase [K01077; EC 3.1.3.1]
HY57_15845: phosphate ABC transporter substrate-binding protein [K02040]
HY57_20920: peptidoglycan-binding protein [K02040]
HY57_20375: ATPase [K07637; EC 2.7.13.3]
HY57_20380: transcriptional regulator [K07660]
HY57_05010: hypothetical protein [K09474; EC 3.1.3.2]
HY57_12825: hypothetical protein [K09474; EC 3.1.3.2]
HY57_15495: chemotaxis protein CheY [K07662]
HY57_14415: protease Do [K04771; EC 3.4.21.107]
HY57_04540: membrane protein [K07799]
HY57_05980: RND transporter [K07799]
HY57_04545: acriflavine resistance protein B [K07788]
HY57_05985: acriflavine resistance protein B [K07788]
HY57_10310: multidrug transporter [K07788]
HY57_03730: acriflavin resistance protein [K07789]
HY57_03735: acriflavin resistance protein [K07789]
HY57_04555: acriflavin resistance protein [K07789]
HY57_10305: nodulation protein [K07789]
HY57_00975: histidine kinase [K07645; EC 2.7.13.3]
HY57_04855: histidine kinase [K07645; EC 2.7.13.3]
HY57_15800: histidine kinase [K07645; EC 2.7.13.3]
HY57_00970: XRE family transcriptional regulator [K07666]
HY57_04850: XRE family transcriptional regulator [K07666]
HY57_15795: XRE family transcriptional regulator [K07666]
HY57_19125: flagellin/flagellar hook associated protein [K02406]
fliA (HY57_18990): flagellar biosynthesis sigma factor [K02405]
HY57_10140: flagellar motor protein MotA [K02556]
motC (HY57_18970): flagellar motor protein [K02556]
HY57_06475: histidine kinase [K07646; EC 2.7.13.3]
HY57_06480: transcriptional regulator [K07667]
HY57_06450: ATPase [K01546]
HY57_06455: potassium-transporting ATPase subunit B [K01547; EC 7.2.2.6]
HY57_06470: potassium-transporting ATPase subunit C [K01548]
HY57_05065: cytochrome oxidase assembly protein [K02259; EC 1.17.99.9]
HY57_03375: chromosomal replication initiator protein DnaA [K02313]
HY57_19575: hypothetical protein [K14205; EC 2.3.2.3]
HY57_05595: histidine kinase [K14980; EC 2.7.13.3]
HY57_05625: peptidase M15 [K08641; EC 3.4.13.22]
HY57_03645: histidine kinase [K08082; EC 2.7.13.3]
HY57_03640: LytTR family transcriptional regulator [K08083]
HY57_00710: ABC transporter [K09697; EC 7.2.2.4]
HY57_00705: ABC transporter permease [K09696]
HY57_11470: histidine kinase [K20263; EC 2.7.13.3]
HY57_11475: LuxR family transcriptional regulator [K20264]
HY57_01930: hypothetical protein [K07687]
HY57_10510: LuxR family transcriptional regulator [K07687]
HY57_13845: hypothetical protein [K07687]
HY57_20715: LuxR family transcriptional regulator [K07687]
HY57_11655: histidine kinase [K07689]
HY57_17715: carbon storage regulator [K03563]
HY57_19880: beta-lactamase [K01467; EC 3.5.2.6]
HY57_08710: transcriptional regulator [K07693]
HY57_00740: hypothetical protein [K07347]
HY57_04440: pilin [K02651]
HY57_04425: hypothetical protein [K02279]
HY57_04420: membrane protein [K02280]
HY57_04410: pilus assembly protein CpaF [K02283; EC 7.4.2.8]
HY57_04405: hypothetical protein [K12510]
HY57_04400: hypothetical protein [K12511]
HY57_18190: uridylyltransferase [K00990; EC 2.7.7.59]
HY57_02985: histidine kinase [K07708; EC 2.7.13.3]
HY57_02980: chemotaxis protein CheY [K07712]
glnA (HY57_03000): glutamine synthetase [K01915; EC 6.3.1.2]
HY57_06030: Short chain fatty acid transporter [K02106]
HY57_02960: acetyl-CoA acetyltransferase [K00626; EC 2.3.1.9]
HY57_09785: acetyl-CoA acetyltransferase [K00626; EC 2.3.1.9]
HY57_12530: acetyl-CoA acyltransferase [K00626; EC 2.3.1.9]
HY57_16335: acetyl-CoA acetyltransferase [K00626; EC 2.3.1.9]
HY57_06915: histidine kinase [K02668; EC 2.7.13.3]
HY57_06880: chemotaxis protein CheY [K02667]
HY57_07580: RNA polymerase subunit sigma-54 [K03092]
HY57_08220: fimbrial protein [K02650]
HY57_08225: general secretion pathway protein H [K02650]
HY57_09255: hypothetical protein [K02650]
HY57_10100: hypothetical protein [K02650]
HY57_10375: chemotaxis protein [K00575; EC 2.1.1.80]
HY57_18895: chemotaxis protein CheR [K00575; EC 2.1.1.80]
HY57_19780: chemotaxis protein CheR [K00575; EC 2.1.1.80]
HY57_10370: chemotaxis protein [K03406]
HY57_18880: chemotaxis protein [K03406]
HY57_18900: chemotaxis protein [K03406]
HY57_18910: chemotaxis protein [K03406]
HY57_19190: chemotaxis protein [K03406]
HY57_20745: hypothetical protein [K03406]
HY57_18905: chemotaxis protein CheW [K03408]
HY57_18960: chemotaxis protein CheW [K03408]
HY57_18915: chemotaxis protein CheA [K03407; EC 2.7.13.3]
HY57_18975: chemotaxis protein CheA [K03407; EC 2.7.13.3]
HY57_18920: Fis family transcriptional regulator [K03413]
HY57_18985: histidine kinase [K03413]
HY57_18885: chemotaxis protein [K03412; EC 3.1.1.61, 3.5.1.44]
HY57_19785: chemotaxis protein CheY [K03412; EC 3.1.1.61, 3.5.1.44]
HY57_19185: chemotaxis protein [K03415]
HY57_07895: chemotaxis protein [K02660]
HY57_07890: chemotaxis protein CheW [K02659]
HY57_07900: chemotaxis protein CheA [K06596]
HY57_07880: pilus assembly protein PilG [K02657]
HY57_07885: chemotaxis protein CheY [K02658]
HY57_11090: chemotaxis protein CheY [K02658]
HY57_07905: hypothetical protein [K06597]
HY57_07910: chemotaxis protein CheW [K06598]
HY57_19100: Fis family transcriptional regulator [K10941]
HY57_05700: transcriptional regulator [K10914]
HY57_08055: histidine kinase [K15011; EC 2.7.13.3]
HY57_08050: chemotaxis protein CheY [K15012]
HY57_08315: ubiquinol-cytochrome C reductase [K00411; EC 7.1.1.8]
HY57_08320: cytochrome B [K00412]
HY57_08325: ubiquinol cytochrome C oxidoreductase [K00413]
HY57_06560: cytochrome C [K08738]
HY57_06125: cbb3-type cytochrome c oxidase subunit I [K00404; EC 7.1.1.9]
HY57_12765: cbb3-type cytochrome c oxidase subunit I [K00404; EC 7.1.1.9]
HY57_06130: peptidase S41 [K00405]
HY57_12760: peptidase S41 [K00405]
HY57_12755: cytochrome C oxidase [K00407]
HY57_06140: cytochrome C oxidase subunit III [K00406]
HY57_12750: cytochrome-cbb3 oxidase subunit III [K00406]
HY57_05785: cytochrome d terminal oxidase subunit 1 [K00425; EC 7.1.1.7]
HY57_13305: membrane protein [K00425; EC 7.1.1.7]
HY57_05780: cytochrome d ubiquinol oxidase subunit 2 [K00426; EC 7.1.1.7]
HY57_13300: ubiquinol oxidase subunit II [K00426; EC 7.1.1.7]
HY57_05775: cytochrome bd biosynthesis protein [K00424; EC 7.1.1.7]
HY57_00135: type I secretion protein TolC [K12340]
HY57_12040: capsular biosynthesis protein [K01991]
HY57_14785: sugar ABC transporter substrate-binding protein [K01991]
HY57_11960: phosphotyrosine protein phosphatase [K25307; EC 3.1.3.48]
HY57_12365: phosphotyrosine protein phosphatase [K25307; EC 3.1.3.48]
HY57_11965: tyrosine protein kinase [K16692; EC 2.7.10.3]
HY57_00220: hypothetical protein [K07165]
HY57_07135: hypothetical protein [K20975; EC 2.7.13.3]
HY57_18875: anti-anti-sigma factor [K20978]
HY57_19200: flagellar biosynthesis anti-sigma factor FlgM [K02398]

This pathway is Two-component system - Dyella japonica.
KEGG pathway dja02020
Class: Environmental Information Processing > Signal transduction
